Pathway: Glycine, serine and threonine metabolism - Methylophaga marina
KEGG pathway mmaf00260
Organism: Methylophaga marina (Prokaryotes > Bacteria > other Gammaproteobacteria > Methylophaga)
Genes are placed on KEGG's reference pathway by orthology. The organism may not use every step.
Class: Metabolism > Amino acid metabolism

[Threonine biosynthesis, aspartate => homoserine => threonine (module M00018, complete in this genome)]
(1) L-Aspartate => 4-Phospho-L-aspartate. ATP + L-Aspartate <=> ADP + 4-Phospho-L-aspartate (R00480, EC 2.7.2.4). Catalysed by aspartate kinase: GCM100_03060, GCM100_04750.
(2) 4-Phospho-L-aspartate => L-Aspartate 4-semialdehyde. L-Aspartate 4-semialdehyde + Orthophosphate + NADP+ <=> 4-Phospho-L-aspartate + NADPH + H+ (R02291, EC 1.2.1.11). Catalysed by aspartate-semialdehyde dehydrogenase: asd (GCM100_03700).
(3) L-Aspartate 4-semialdehyde <=> L-Homoserine. L-Homoserine + NAD+ <=> L-Aspartate 4-semialdehyde + NADH + H+ (R01773, EC 1.1.1.3). Catalysed by homoserine dehydrogenase: hom (GCM100_21630). Alternatively: L-Homoserine + NADP+ <=> L-Aspartate 4-semialdehyde + NADPH + H+ (R01775, EC 1.1.1.3). Catalysed by homoserine dehydrogenase: hom.
(4) L-Homoserine => O-Phospho-L-homoserine. ATP + L-Homoserine <=> ADP + O-Phospho-L-homoserine (R01771, EC 2.7.1.39). Catalysed by homoserine kinase type II: thrB (GCM100_11670).
(5) O-Phospho-L-homoserine => L-Threonine. O-Phospho-L-homoserine + H2O <=> L-Threonine + Orthophosphate (R01466, EC 4.2.3.1). Catalysed by threonine synthase: thrC (GCM100_21640).

[Ectoine biosynthesis, aspartate => ectoine (module M00033, complete in this genome)]
(1) L-Aspartate => 4-Phospho-L-aspartate. Reaction R00480 (GCM100_03060, GCM100_04750), as in step 1 of module M00018.
(2) 4-Phospho-L-aspartate => L-Aspartate 4-semialdehyde. Reaction R02291 (asd), as in step 2 of module M00018.
(3) L-Aspartate 4-semialdehyde => L-2,4-Diaminobutanoate. L-Glutamate + L-Aspartate 4-semialdehyde <=> 2-Oxoglutarate + L-2,4-Diaminobutanoate (R06977, EC 2.6.1.76). Catalysed by diaminobutyrate-2-oxoglutarate transaminase: GCM100_02330, ectB (GCM100_04770).
(4) L-2,4-Diaminobutanoate => N(gamma)-Acetyldiaminobutyrate. L-2,4-Diaminobutanoate + Acetyl-CoA <=> N(gamma)-Acetyldiaminobutyrate + CoA (R06978, EC 2.3.1.178). Catalysed by L-2,4-diaminobutyric acid acetyltransferase: ectA (GCM100_04780).
(5) N(gamma)-Acetyldiaminobutyrate => Ectoine. N(gamma)-Acetyldiaminobutyrate <=> H2O + Ectoine (R06979, EC 4.2.1.108). Catalysed by L-ectoine synthase: ectC (GCM100_04760).

[Betaine degradation, bacteria, betaine => pyruvate (module M00975, partly present)]
(1) Betaine => N,N-Dimethylglycine. Reaction R13016. No gene is listed for this step.
(2) N,N-Dimethylglycine => Sarcosine. Reaction R01564 or R01565 or R13028. No gene is listed for this step.
(3) Sarcosine => Glycine. Sarcosine + H2O + Oxygen <=> Glycine + Formaldehyde + Hydrogen peroxide (R00610, EC 1.5.3.1). Catalysed by sarcosine oxidase, subunit alpha: GCM100_22000; sarcosine oxidase, subunit beta: soxB-2 (GCM100_21980); sarcosine oxidase, subunit delta: GCM100_21990; sarcosine oxidase, subunit gamma: GCM100_22010. Alternatively: Sarcosine + Tetrahydrofolate + Oxygen <=> Glycine + 5,10-Methylenetetrahydrofolate + Hydrogen peroxide (R12967, EC 1.5.3.24). Catalysed by sarcosine oxidase, subunit alpha: GCM100_22000; sarcosine oxidase, subunit beta: soxB-2; sarcosine oxidase, subunit delta: GCM100_21990; sarcosine oxidase, subunit gamma: GCM100_22010.
(4) Glycine <=> L-Serine. 5,10-Methylenetetrahydrofolate + Glycine + H2O <=> Tetrahydrofolate + L-Serine (R00945, EC 2.1.2.1). Catalysed by glycine hydroxymethyltransferase: GCM100_26490.
(5) L-Serine => Pyruvate. L-Serine <=> Pyruvate + Ammonia (R00220, EC 4.3.1.19). Catalysed by threonine dehydratase: ilvA2 (GCM100_22670).

[Serine biosynthesis, glycerate-3P => serine (module M00020, partly present)]
(1) 3-Phospho-D-glycerate <=> 3-Phosphonooxypyruvate. Reaction R01513. No gene is listed for this step.
(2) 3-Phosphonooxypyruvate <=> O-Phospho-L-serine. O-Phospho-L-serine + 2-Oxoglutarate <=> 3-Phosphonooxypyruvate + L-Glutamate (R04173, EC 2.6.1.52). Catalysed by phosphoserine aminotransferase: GCM100_28440.
(3) O-Phospho-L-serine => L-Serine. O-Phospho-L-serine + H2O <=> L-Serine + Orthophosphate (R00582, EC 3.1.3.3). Catalysed by phosphoserine phosphatase: GCM100_26820.

[Glycine cleavage system (module M00621, partly present)]
(1) Glycine + Lipoylprotein => [Protein]-S8-aminomethyldihydrolipoyllysine + CO2. Reaction R03425. No gene is listed for this step.
(2) [Protein]-S8-aminomethyldihydrolipoyllysine + Tetrahydrofolate <=> Dihydrolipoylprotein + 5,10-Methylenetetrahydrofolate + Ammonia (R04125, EC 2.1.2.10). Catalysed by glycine cleavage system T protein (aminomethyltransferase): GCM100_16770, GCM100_16780.
(3) Dihydrolipoylprotein => Lipoylprotein. Dihydrolipoylprotein + NAD+ <=> Lipoylprotein + NADH + H+ (R03815, EC 1.8.1.4). Catalysed by dihydrolipoyl dehydrogenase: GCM100_09070, lpdA (GCM100_28590).
(4) From the substrate of step 2: Glycine + Tetrahydrofolate => Ammonia + 5,10-Methylenetetrahydrofolate. Glycine + Tetrahydrofolate + NAD+ <=> 5,10-Methylenetetrahydrofolate + Ammonia + CO2 + NADH + H+ (R01221, EC 1.4.1.27). Catalysed by dihydrolipoyl dehydrogenase: GCM100_09070, lpdA; glycine cleavage system T protein (aminomethyltransferase): GCM100_16770, GCM100_16780; glycine cleavage system H protein: GCM100_26330.

[Further reactions]
Aminoacetone => Methylglyoxal. Aminoacetone + H2O + Oxygen <=> Methylglyoxal + Ammonia + Hydrogen peroxide (R02529, EC 1.4.3.21). Catalysed by primary-amine oxidase: tynA (GCM100_27080).
L-Allothreonine => L-2-Amino-3-oxobutanoic acid. L-Allothreonine + NADP+ <=> L-2-Amino-3-oxobutanoic acid + NADPH + H+ (R10851, EC 1.1.1.381). Catalysed by 3-hydroxy acid dehydrogenase / malonic semialdehyde reductase: GCM100_07950.
L-Threonine => 2-Oxobutanoate. L-Threonine <=> 2-Oxobutanoate + Ammonia (R00996, EC 4.3.1.19). Catalysed by threonine dehydratase: ilvA2.
L-Serine => Phosphatidylserine. CDP-diacylglycerol + L-Serine <=> CMP + Phosphatidylserine (R01800, EC 2.7.8.8). Catalysed by CDP-diacylglycerol---serine O-phosphatidyltransferase: pssA_1 (GCM100_00160), pssA_2 (GCM100_31220).
L-Serine => L-Tryptophan. L-Serine + Indoleglycerol phosphate <=> L-Tryptophan + D-Glyceraldehyde 3-phosphate + H2O (R02722, EC 4.2.1.20). Catalysed by tryptophan synthase alpha chain: trpA (GCM100_03650); tryptophan synthase beta chain: trpB (GCM100_03660).
2-Phospho-D-glycerate <=> 3-Phospho-D-glycerate (R01518, EC 5.4.2.11). Catalysed by 2,3-bisphosphoglycerate-dependent phosphoglycerate mutase: GCM100_13660.

[Modules complete in this genome]
Ectoine biosynthesis, aspartate => ectoine (M00033)
Threonine biosynthesis, aspartate => homoserine => threonine (M00018)
